superpathway of geranylgeranyldiphosphate biosynthesis I (via mevalonate)

Organism: Solanum tuberosum
Source: PotatoCyc table of 20230103 (computationally predicted pathway/genome database)

Identifier: PWY-5910
Synonyms: GGPP biosynthesis
Pathway class: Diterpenoid Biosynthesis; Geranylgeranyl Diphosphate Biosynthesis
Sub-pathways: geranylgeranyl diphosphate biosynthesis; trans, trans-farnesyl diphosphate biosynthesis; mevalonate pathway I (eukaryotes and bacteria)
Linked pathways: geranylgeranyl diphosphate -> geranylgeranyl diphosphate + a protein that ends with a CaaL sequence => a geranylgeranylated protein that ends with a CaaL sequence + diphosphate -> geranylgeranyl diphosphate + a protein that ends with a CaaL sequence => a geranylgeranylated protein that ends with a CaaL sequence + diphosphate
Evidence in the reference record: computational

Summary (from the reference record of this pathway):
Geranylgeranyl diphosphate (also known as geranylgeranyl pyrophosphate, or GGPP) is a crucial compound involved in the biosynthesis of a number of classes of metabolites and geranylgeranyl diphosphate is also used in posttranslational modifications of proteins (geranylgeranylation) which is important for membrane adhesion as well as the function of some proteins [PMID 11500541, 16183844]. In Arabidopsis, GGPP can be made in the cytosol, via mevalonate (depicted in this pathway), or in the plastid, via MEP, (shown in superpathway of geranylgeranyl diphosphate biosynthesis II (via MEP)). The GGPP made in these different locations has different fates. In plants, cytosolic GGPP is mainly used in the geranylgeranylation of proteins [PMID 12427975]. The GGPP synthesized in the plastids is an intermediate in the biosynthesis of essentail compounds such as chlorophylls, carotenoids, tocopherols, plastoquinones, and gibberellins [PMID 12427975], as well as a variety of secondary metabolites. GGPP may be synthesized from (2E,6E)-farnesyl diphosphate either by dedicated enzymes, such as the farnesyltranstransferase of Saccharomyces cerevisiae S288C, or by the action of polyprenyl transferases such as the solanesyl diphosphate synthase from Rhodobacter capsulatus or octaprenyl diphosphate synthase from Escherichia coli K12. It should be noted that the building blocks for (2E,6E)-farnesyl diphosphate are synthesized in different organisms by different pathways. While most eukaryotes and some bacteria use the mevalonate pathway I, most bacteria, as well as green algae utilize the methylerythritol phosphate pathway I (as described in the two superpathways superpathway of geranylgeranyldiphosphate biosynthesis I (via mevalonate) and superpathway of geranylgeranyl diphosphate biosynthesis II (via MEP)).

Steps:
[trans, trans-farnesyl diphosphate biosynthesis]
1. prenyl diphosphate + 3-methylbut-3-en-1-yl diphosphate => geranyl diphosphate + diphosphate (EC 2.5.1.1; GPPSYN-RXN)
   enzyme: geranyl diphosphate synthase, encoded by Soltu.DM.06G032230, Soltu.DM.07G026340, Soltu.DM.08G008480, Soltu.DM.09G004370, Soltu.DM.10G000970, Soltu.DM.12G000250, Soltu.DM.12G000270
2. geranyl diphosphate + 3-methylbut-3-en-1-yl diphosphate => (2E,6E)-farnesyl diphosphate + diphosphate (EC 2.5.1.10; FPPSYN-RXN)
   enzyme: farnesyl diphosphate synthase, encoded by Soltu.DM.09G004370, Soltu.DM.10G000910, Soltu.DM.10G000970, Soltu.DM.10G000980, Soltu.DM.12G021020
[geranylgeranyl diphosphate biosynthesis]
3. (2E,6E)-farnesyl diphosphate + 3-methylbut-3-en-1-yl diphosphate => geranylgeranyl diphosphate + diphosphate (EC 2.5.1.29; FARNESYLTRANSTRANSFERASE-RXN)
   enzyme: geranylgeranyl diphosphate synthase, encoded by Soltu.DM.02G025550, Soltu.DM.02G025560, Soltu.DM.02G025570, Soltu.DM.04G034910, Soltu.DM.07G023140, Soltu.DM.09G004370, Soltu.DM.11G002350
[mevalonate pathway I (eukaryotes and bacteria)]
4. 2 acetyl-CoA <=> acetoacetyl-CoA + coenzyme A (EC 2.3.1.16, 2.3.1.9; ACETYL-COA-ACETYLTRANSFER-RXN)
   enzyme: acetyl-CoA acetyltransferase, encoded by Soltu.DM.04G010070, Soltu.DM.05G017300, Soltu.DM.07G015120
5. acetoacetyl-CoA + H2O + acetyl-CoA => H+ + coenzyme A + (S)-3-hydroxy-3-methylglutaryl-CoA (EC 2.3.3.10; HYDROXYMETHYLGLUTARYL-COA-SYNTHASE-RXN)
   enzyme: hydroxymethyl glutaryl-CoA synthase, encoded by Soltu.DM.08G000110, Soltu.DM.08G026810, Soltu.DM.08G026820, Soltu.DM.12G007770
6. 2 H+ + 2 NADPH + (S)-3-hydroxy-3-methylglutaryl-CoA <=> 2 NADP+ + coenzyme A + (R)-mevalonate (EC 1.1.1.34; 1.1.1.34-RXN)
   enzyme: hydroxymethylglutaryl-CoA reductase, encoded by Soltu.DM.02G004910, Soltu.DM.02G022190, Soltu.DM.03G003200, Soltu.DM.04G038040, Soltu.DM.06G027640, Soltu.DM.09G018030, Soltu.DM.10G024370, Soltu.DM.11G019330
7. (R)-mevalonate + ATP <=> H+ + (R)-5-phosphomevalonate + ADP (EC 2.7.1.36; MEVALONATE-KINASE-RXN)
   enzyme: mevalonate kinase, encoded by Soltu.DM.01G038410
8. (R)-5-phosphomevalonate + ATP <=> (R)-mevalonate diphosphate + ADP (EC 2.7.4.2; PHOSPHOMEVALONATE-KINASE-RXN)
   enzyme: phosphomevalonate kinase, encoded by Soltu.DM.06G018880, Soltu.DM.06G018890, Soltu.DM.08G021890
9. (R)-mevalonate diphosphate + ATP => phosphate + CO2 + 3-methylbut-3-en-1-yl diphosphate + ADP (EC 4.1.1.33; DIPHOSPHOMEVALONTE-DECARBOXYLASE-RXN)
   enzyme: diphosphomevalonate decarboxylase, encoded by Soltu.DM.04G006190, Soltu.DM.04G006330, Soltu.DM.04G006390, Soltu.DM.04G006400, Soltu.DM.11G006370
10. 3-methylbut-3-en-1-yl diphosphate <=> prenyl diphosphate (EC 5.3.3.2; IPPISOM-RXN)
   enzyme: isopentenyl-diphosphate Δ-isomerase, encoded by Soltu.DM.04G021110, Soltu.DM.05G026460, Soltu.DM.08G020250

Genes (43): Soltu.DM.06G032230, Soltu.DM.07G026340, Soltu.DM.08G008480, Soltu.DM.09G004370, Soltu.DM.10G000970, Soltu.DM.12G000250, Soltu.DM.12G000270, Soltu.DM.10G000910, Soltu.DM.10G000980, Soltu.DM.12G021020, Soltu.DM.02G025550, Soltu.DM.02G025560, Soltu.DM.02G025570, Soltu.DM.04G034910, Soltu.DM.07G023140, Soltu.DM.11G002350, Soltu.DM.04G010070, Soltu.DM.05G017300, Soltu.DM.07G015120, Soltu.DM.08G000110, Soltu.DM.08G026810, Soltu.DM.08G026820, Soltu.DM.12G007770, Soltu.DM.02G004910, Soltu.DM.02G022190, Soltu.DM.03G003200, Soltu.DM.04G038040, Soltu.DM.06G027640, Soltu.DM.09G018030, Soltu.DM.10G024370, Soltu.DM.11G019330, Soltu.DM.01G038410, Soltu.DM.06G018880, Soltu.DM.06G018890, Soltu.DM.08G021890, Soltu.DM.04G006190, Soltu.DM.04G006330, Soltu.DM.04G006390, Soltu.DM.04G006400, Soltu.DM.11G006370, Soltu.DM.04G021110, Soltu.DM.05G026460, Soltu.DM.08G020250
